Pyruvate metabolism - Pseudomonas stagnisoli
KEGG pathway pstp00620
Organism: Pseudomonas stagnisoli (Prokaryotes > Bacteria > other Gammaproteobacteria > Pseudomonas)
Genes are placed on KEGG's reference pathway by orthology. The organism may not use every step.
Only part of this genome's gene assignments is listed here.
Class: Metabolism > Carbohydrate metabolism

Reactions
Pyruvate + Thiamin diphosphate => 2-(alpha-Hydroxyethyl)thiamine diphosphate. Pyruvate + Thiamin diphosphate <=> 2-(alpha-Hydroxyethyl)thiamine diphosphate + CO2 (R00014, EC 1.2.4.1). Catalysed by pyruvate dehydrogenase E1 component: aceE (ACOAPY_18790).
2-(alpha-Hydroxyethyl)thiamine diphosphate + Enzyme N6-(lipoyl)lysine <=> [Dihydrolipoyllysine-residue acetyltransferase] S-acetyldihydrolipoyllysine + Thiamin diphosphate (R03270, EC 1.2.4.1). Catalysed by pyruvate dehydrogenase E1 component: aceE.
Enzyme N6-(dihydrolipoyl)lysine <=> Enzyme N6-(lipoyl)lysine. Enzyme N6-(dihydrolipoyl)lysine + NAD+ <=> Enzyme N6-(lipoyl)lysine + NADH + H+ (R07618, EC 1.8.1.4). Catalysed by dihydrolipoyl dehydrogenase: lpdA (ACOAPY_11695).
Acetyl-CoA <=> Acetyl phosphate. Acetyl-CoA + Orthophosphate <=> CoA + Acetyl phosphate (R00230, EC 2.3.1.8). Catalysed by phosphate acetyltransferase: pta (ACOAPY_15805).
Phosphoenolpyruvate => Pyruvate. ATP + Pyruvate <=> ADP + Phosphoenolpyruvate (R00200, EC 2.7.1.40). Catalysed by pyruvate kinase: pyk (ACOAPY_06535).
Acetate <=> Acetyl adenylate. ATP + Acetate <=> Diphosphate + Acetyl adenylate (R00316, EC 6.2.1.1). Catalysed by acetyl-CoA synthetase: acs (ACOAPY_05080), acs (ACOAPY_14235).
Acetyl adenylate <=> Acetyl-CoA. Acetyl adenylate + CoA <=> AMP + Acetyl-CoA (R00236, EC 6.2.1.1). Catalysed by acetyl-CoA synthetase: acs.
Acetyl-CoA => Malonyl-CoA. ATP + Acetyl-CoA + HCO3- <=> ADP + Orthophosphate + Malonyl-CoA (R00742, EC 6.4.1.2). Catalysed by acetyl-CoA carboxylase, biotin carboxylase subunit: accC (ACOAPY_16825); acetyl-CoA carboxylase carboxyl transferase subunit beta: accD (ACOAPY_08610).
Phosphoenolpyruvate => Pyruvate. Nucleoside triphosphate + Pyruvate <=> NDP + Phosphoenolpyruvate (R02320, EC 2.7.1.40). Catalysed by pyruvate kinase: pyk.
